Pentose phosphate pathway in Methanolacinia petrolearia DSM 11571

Class: Carbohydrate degradation. Proteins placed by automatic annotation (unreviewed entries).

Sub-pathway: D-ribose 5-phosphate from D-ribulose 5-phosphate (non-oxidative stage)
Step 1 of 1: ribose-5-phosphate isomerase (EC 5.3.1.6). Genes: rpiA (Mpet_0768, E1RIV4)
  aldehydo-D-ribose 5-phosphate = D-ribulose 5-phosphate [RHEA:14657]

Sub-pathway: D-glyceraldehyde 3-phosphate and beta-D-fructose 6-phosphate from D-ribose 5-phosphate and D-xylulose 5-phosphate (non-oxidative stage)
Step 2 of 3: transaldolase (EC 2.2.1.2). Genes: tal (Mpet_1384, E1REX3)
  D-sedoheptulose 7-phosphate + D-glyceraldehyde 3-phosphate = D-erythrose 4-phosphate + beta-D-fructose 6-phosphate [RHEA:17053]
